Pathway: Biotin metabolism - Actinotignum timonense
KEGG pathway atim00780
Organism: Actinotignum timonense (Prokaryotes > Bacteria > Actinomycetota > Actinotignum)
Projected from a reference pathway through KEGG orthologs, so not all of it need apply to this organism.
Class: Metabolism > Metabolism of cofactors and vitamins

Biotin (vitamin H or vitamin B7) is the essential cofactor of biotin-dependent carboxylases, such as pyruvate carboxylase and acetyl-CoA carboxylase. Mammals cannot synthesize biotin, while in bacteria, fungi, and plants it is synthesized from pimelate thioester through different pathways. In E. coli and many organisms, pimelate thioester is derived from malonyl-ACP. The pathway starts with the methylation to malonyl-ACP methyl ester, followed by the fatty acid chain elongation cycle to form pimeloyl-ACP methyl ester, which is then demethylated to form pimeloyl-ACP. Pimeloyl-ACP is converted to biotin through the final four steps in the biotin bicyclic ring assembly, which are conserved among biotin-producing organisms. In B. subtilis, biotin is derived from pimeloyl-ACP formed by oxidative cleavage of long-chain acyl-ACPs. Some bacteria synthesize biotin from pimeloyl-CoA derived from pimelate. Biotin is covalently attached to biotin-dependent carboxylase by biotin protein ligase, also known as holocarboxylase synthase in mammals, to form an active holocarboxylase. After degradation of the biotinylated carboxylase into biocytin, it is further degraded by biotinidase to release free biotin, which is recycled in holocarboxylase synthesis. Biotin is catabolized by beta-oxidation of the valeric acid side chain or oxidation of sulfur in the heterocyclic ring.

## Reactions
* 3-Ketoglutaryl-[acp] methyl ester => 3-Hydroxyglutaryl-[acp] methyl ester. 3-Ketoglutaryl-[acp] methyl ester + NADPH + H+ <=> 3-Hydroxyglutaryl-[acp] methyl ester + NADP+ (R10116, EC 1.1.1.100). Catalysed by 3-oxoacyl-[acyl-carrier protein] reductase: CYJ17_0004575, CYJ17_0006190.
* 3-Ketopimeloyl-[acp] methyl ester => 3-Hydroxypimeloyl-[acp] methyl ester. 3-Ketopimeloyl-[acp] methyl ester + NADPH + H+ <=> 3-Hydroxypimeloyl-[acp] methyl ester + NADP+ (R10120, EC 1.1.1.100). Catalysed by 3-oxoacyl-[acyl-carrier protein] reductase: CYJ17_0004575, CYJ17_0006190.
* Biotin => Biotinyl-5'-AMP. ATP + Biotin <=> Diphosphate + Biotinyl-5'-AMP (R01074, EC 6.3.4.15). Catalysed by BirA family transcriptional regulator, biotin operon repressor / biotin---[acetyl-CoA-carboxylase] ligase: CYJ17_0008185.
* Biotinyl-5'-AMP => Holo-[carboxylase]. Biotinyl-5'-AMP + Apo-[carboxylase] <=> AMP + Holo-[carboxylase] (R05145, EC 6.3.4.15). Catalysed by BirA family transcriptional regulator, biotin operon repressor / biotin---[acetyl-CoA-carboxylase] ligase: CYJ17_0008185.
